CTP biosynthesis via de novo pathway in Bombus bifarius

Class: Pyrimidine metabolism. Proteins placed by automatic annotation (unreviewed entries).

Sub-pathway: CTP from UDP
Step 2 of 2: CTP synthase (glutamine hydrolyzing) (EC 6.3.4.2). Genes: LOC117215514 (A0A6P8MV53)
  UTP + L-glutamine + ATP + H2O = CTP + L-glutamate + ADP + phosphate + 2 H(+) [RHEA:26426]
